Organism: Mesorhizobium hawassense. Proteins placed by automatic annotation (unreviewed entries).

Sub-pathway: D-glyceraldehyde 3-phosphate and glycerone phosphate from D-glucose
Step 2 of 4: glucose-6-phosphate isomerase (EC 5.3.1.9). Genes: pgi (DPM33_07485, A0A330HTL7)
  alpha-D-glucose 6-phosphate = beta-D-fructose 6-phosphate [RHEA:11816]
Step 3 of 4: diphosphate--fructose-6-phosphate 1-phosphotransferase (EC 2.7.1.90). Genes: pfp (DPM33_08975, A0A330HUA6)
  beta-D-fructose 6-phosphate + diphosphate = beta-D-fructose 1,6-bisphosphate + phosphate + H(+) [RHEA:13613]
Step 4 of 4: fructose-bisphosphate aldolase (EC 4.1.2.13). Genes: DPM33_29100 (A0A330HA60), DPM33_01845 (A0A330HYN8)
  beta-D-fructose 1,6-bisphosphate = D-glyceraldehyde 3-phosphate + dihydroxyacetone phosphate [RHEA:14729]

Sub-pathway: D-glyceraldehyde 3-phosphate from glycerone phosphate
Step 1 of 1: triose-phosphate isomerase (EC 5.3.1.1). Genes: tpiA (DPM33_34605, A0A330H801), DPM33_11920 (A0A330HVI4)
  D-glyceraldehyde 3-phosphate = dihydroxyacetone phosphate [RHEA:18585]

Sub-pathway: pyruvate from D-glyceraldehyde 3-phosphate
Step 2 of 5: phosphoglycerate kinase (EC 2.7.2.3). Genes: pgk (DPM33_29095, A0A330HB66)
  (2R)-3-phosphoglycerate + ATP = (2R)-3-phospho-glyceroyl phosphate + ADP [RHEA:14801]
Step 3 of 5: phosphoglycerate mutase (2,3-diphosphoglycerate-dependent) (EC 5.4.2.11); phosphoglycerate mutase (2,3-diphosphoglycerate-independent) (EC 5.4.2.12). Genes: gpmA (DPM33_14660, A0A330HNP3)
  (2R)-2-phosphoglycerate = (2R)-3-phosphoglycerate [RHEA:15901]
Step 4 of 5: phosphopyruvate hydratase (EC 4.2.1.11). Genes: eno (DPM33_22200, A0A330HL51)
  (2R)-2-phosphoglycerate = phosphoenolpyruvate + H2O [RHEA:10164]
Step 5 of 5: pyruvate kinase (EC 2.7.1.40). Genes: pyk (DPM33_29310, A0A330HG63)
  pyruvate + ATP = phosphoenolpyruvate + ADP + H(+) [RHEA:18157]

Pathway: glycolysis (carbohydrate degradation) in Mesorhizobium hawassense.
